L-proline biosynthesis in Colletotrichum spinosum

Class: Amino-acid biosynthesis. Proteins placed by automatic annotation (unreviewed entries).

Sub-pathway: L-glutamate 5-semialdehyde from L-glutamate
Step 2 of 2: glutamate-5-semialdehyde dehydrogenase (EC 1.2.1.41). Genes: pro1 (C8035_v002177, A0A4R8QXQ5)
  L-glutamate 5-semialdehyde + phosphate + NADP(+) = L-glutamyl 5-phosphate + NADPH + H(+) [RHEA:19541]

Sub-pathway: L-glutamate 5-semialdehyde from L-ornithine
Step 1 of 1: ornithine aminotransferase (EC 2.6.1.13). Genes: otaA (C8035_v008170, A0A4R8QGL5)
  a 2-oxocarboxylate + L-ornithine = L-glutamate 5-semialdehyde + an L-alpha-amino acid [RHEA:13877]

Sub-pathway: L-proline from L-glutamate 5-semialdehyde
Step 1 of 1: pyrroline-5-carboxylate reductase (EC 1.5.1.2). Genes: P5CR-1 (C8035_v011950, A0A4R8PX83), proC (C8035_v011471, A0A4R8Q8W2)
  L-proline + NADP(+) = (S)-1-pyrroline-5-carboxylate + NADPH + 2 H(+) [RHEA:14109]
